Organism: Ceratophyllum demersum
Source: MapMan bin assignment (PLAZA 5.0)

Genes assigned to this bin (4):
CDE02G1026, CDE05G3568, CDE07G1229, CDE09G0665

MapMan bin: Protein biosynthesis > organelle machinery > translation elongation > elongation factor (EF-Tu)
Identifier: 17.7.4.1
Parent bin: Protein biosynthesis > organelle machinery > translation elongation
